# Arginine and proline metabolism - Nordella sp. HKS 07
KEGG pathway noh00330
Organism: Nordella sp. HKS 07 (Prokaryotes > Bacteria > Alphaproteobacteria > Nordella)
Derived from the reference map by orthology, which does not show that the pathway is active here.
Class: Metabolism > Amino acid metabolism

Proline biosynthesis, glutamate => proline (module M00015, complete in this genome):
(1) L-Glutamate => L-Glutamyl 5-phosphate. ATP + L-Glutamate <=> ADP + L-Glutamyl 5-phosphate (R00239, EC 2.7.2.11). Catalysed by glutamate 5-kinase: G5V57_09115.
(2) L-Glutamyl 5-phosphate => L-Glutamate 5-semialdehyde. L-Glutamate 5-semialdehyde + Orthophosphate + NADP+ <=> L-Glutamyl 5-phosphate + NADPH + H+ (R03313, EC 1.2.1.41). Catalysed by glutamate-5-semialdehyde dehydrogenase: G5V57_09120.
(3) L-Glutamate 5-semialdehyde <=> (S)-1-Pyrroline-5-carboxylate. L-Glutamate 5-semialdehyde <=> (S)-1-Pyrroline-5-carboxylate + H2O (R03314). Non-enzymatic.
(4) (S)-1-Pyrroline-5-carboxylate <=> L-Proline. L-Proline + NADP+ <=> (S)-1-Pyrroline-5-carboxylate + NADPH + H+ (R01251, EC 1.5.1.2). Catalysed by pyrroline-5-carboxylate reductase: G5V57_01090.

Polyamine biosynthesis, arginine => ornithine => putrescine (module M00134, complete in this genome):
(1) L-Arginine => L-Ornithine. L-Arginine + H2O <=> L-Ornithine + Urea (R00551, EC 3.5.3.1). Catalysed by arginase: G5V57_22880.
(2) L-Ornithine => Putrescine. L-Ornithine <=> Putrescine + CO2 (R00670, EC 4.1.1.17). Catalysed by ornithine decarboxylase: speC (G5V57_06525), G5V57_23060.

GABA biosynthesis, eukaryotes, putrescine => GABA (module M00135, complete in this genome):
(1) Putrescine => N-Acetylputrescine. Reaction R01156. No gene is listed for this step.
(2) N-Acetylputrescine => N4-Acetylaminobutanal. N-Acetylputrescine + H2O + Oxygen <=> N4-Acetylaminobutanal + Ammonia + Hydrogen peroxide (R04025, EC 1.4.3.4). Catalysed by monoamine oxidase: G5V57_07705, G5V57_31810.
(3) N4-Acetylaminobutanal => 4-Acetamidobutanoate. N4-Acetylaminobutanal + NAD+ + H2O <=> 4-Acetamidobutanoate + NADH + H+ (R05050, EC 1.2.1.3). Catalysed by aldehyde dehydrogenase (NAD+): G5V57_13585.
(4) 4-Acetamidobutanoate => 4-Aminobutanoate. Reaction R01987. No gene is listed for this step.

Proline degradation, proline => glutamate (module M00970, complete in this genome):
(1) L-Proline => (S)-1-Pyrroline-5-carboxylate. L-Proline + Quinone <=> (S)-1-Pyrroline-5-carboxylate + Hydroquinone (R01253, EC 1.5.5.2). Catalysed by proline dehydrogenase: G5V57_30485; RHH-type transcriptional regulator, proline utilization regulon repressor / proline dehydrogenase / delta 1-pyrroline-5-carboxylate dehydrogenase: putA (G5V57_28410).
(2) (S)-1-Pyrroline-5-carboxylate <=> L-Glutamate 5-semialdehyde. L-Glutamate 5-semialdehyde <=> (S)-1-Pyrroline-5-carboxylate + H2O (R03314). Non-enzymatic.
(3) L-Glutamate 5-semialdehyde => L-Glutamate. L-Glutamate 5-semialdehyde + NADP+ + H2O <=> L-Glutamate + NADPH + H+ (R13148, EC 1.2.1.88). Catalysed by 1-pyrroline-5-carboxylate dehydrogenase: G5V57_07010; RHH-type transcriptional regulator, proline utilization regulon repressor / proline dehydrogenase / delta 1-pyrroline-5-carboxylate dehydrogenase: putA.

Polyamine biosynthesis, arginine => agmatine => putrescine => spermidine (module M00133, partly present):
(1) L-Arginine => Agmatine. L-Arginine <=> Agmatine + CO2 (R00566, EC 4.1.1.19). Catalysed by arginine decarboxylase: G5V57_00205, G5V57_01075, G5V57_06530.
(2) Agmatine => Putrescine. Agmatine + H2O <=> Putrescine + Urea (R01157, EC 3.5.3.11). Catalysed by agmatinase: speB (G5V57_06355), G5V57_20365, speB (G5V57_22175), G5V57_23080.
(3) New starting compound: S-Adenosyl-L-methionine => S-Adenosylmethioninamine. Reaction R00178. No gene is listed for this step.
(4) S-Adenosylmethioninamine + Putrescine => Spermidine. S-Adenosylmethioninamine + Putrescine <=> 5'-Methylthioadenosine + Spermidine (R01920, EC 2.5.1.16). Catalysed by spermidine synthase: G5V57_04770, speE (G5V57_05525).

GABA biosynthesis, prokaryotes, putrescine => GABA (module M00136, partly present):
(1) Putrescine => gamma-L-Glutamylputrescine. Reaction R07414. No gene is listed for this step.
(2) gamma-L-Glutamylputrescine => gamma-Glutamyl-gamma-aminobutyraldehyde. gamma-L-Glutamylputrescine + H2O + Oxygen <=> gamma-Glutamyl-gamma-aminobutyraldehyde + Ammonia + Hydrogen peroxide (R07415, EC 1.4.3.-). Catalysed by gamma-glutamylputrescine oxidase: G5V57_31065.
(3) gamma-Glutamyl-gamma-aminobutyraldehyde => 4-(L-gamma-Glutamylamino)butanoate. gamma-Glutamyl-gamma-aminobutyraldehyde + NAD+ + H2O <=> 4-(L-gamma-Glutamylamino)butanoate + NADH + H+ (R07417, EC 1.2.1.99). Catalysed by 4-(gamma-glutamylamino)butanal dehydrogenase: G5V57_17135. Alternatively: gamma-Glutamyl-gamma-aminobutyraldehyde + NADP+ + H2O <=> 4-(L-gamma-Glutamylamino)butanoate + NADPH + H+ (R07418, EC 1.2.1.99). Catalysed by 4-(gamma-glutamylamino)butanal dehydrogenase: G5V57_17135.
(4) 4-(L-gamma-Glutamylamino)butanoate => 4-Aminobutanoate. Reaction R07419. No gene is listed for this step.

Further reactions:
(S)-1-Pyrroline-5-carboxylate <=> L-Proline. L-Proline + NAD+ <=> (S)-1-Pyrroline-5-carboxylate + NADH + H+ (R01248, EC 1.5.1.2). Catalysed by pyrroline-5-carboxylate reductase: G5V57_01090.
4-Guanidinobutanamide => 4-Guanidinobutanoate. 4-Guanidinobutanamide + H2O <=> 4-Guanidinobutanoate + Ammonia (R03180, EC 3.5.1.4). Catalysed by amidase: G5V57_07265, G5V57_09770, G5V57_11210, G5V57_12470, G5V57_15950, G5V57_21495, G5V57_25205.
4-Guanidinobutanoate <=> 4-Aminobutanoate. 4-Guanidinobutanoate + H2O <=> 4-Aminobutanoate + Urea (R01990, EC 3.5.3.7). Catalysed by guanidinobutyrase: speB (G5V57_06000).
L-Arginine => 5-Guanidino-2-oxopentanoate. L-Arginine + Pyruvate <=> 5-Guanidino-2-oxopentanoate + L-Alanine (R08197, EC 2.6.1.84). Catalysed by arginine:pyruvate transaminase: G5V57_07020.
5-Guanidino-2-oxopentanoate => 4-Guanidinobutanal. 5-Guanidino-2-oxopentanoate <=> 4-Guanidinobutanal + CO2 (R03178, EC 4.1.1.75). Catalysed by 5-guanidino-2-oxopentanoate decarboxylase: G5V57_06975.
4-Guanidinobutanal => 4-Guanidinobutanoate. 4-Guanidinobutanal + NAD+ + H2O <=> 4-Guanidinobutanoate + NADH + H+ (R03177, EC 1.2.1.54). Catalysed by 4-guanidinobutyraldehyde dehydrogenase / NAD-dependent aldehyde dehydrogenase: G5V57_27715.
Agmatine => N-Carbamoylputrescine. Agmatine + H2O <=> N-Carbamoylputrescine + Ammonia (R01416, EC 3.5.3.12). Catalysed by agmatine deiminase: G5V57_22550.
4-Aminobutyraldehyde => 4-Aminobutanoate. 4-Aminobutyraldehyde + NADP+ + H2O <=> 4-Aminobutanoate + NADPH + H+ (R01986, EC 1.2.1.3). Catalysed by aldehyde dehydrogenase (NAD+): G5V57_13585.
4-Aminobutyraldehyde => 4-Aminobutanoate. 4-Aminobutyraldehyde + NAD+ + H2O <=> 4-Aminobutanoate + NADH + H+ (R02549, EC 1.2.1.3, 1.2.1.-). Catalysed by aldehyde dehydrogenase (NAD+): G5V57_13585; 4-guanidinobutyraldehyde dehydrogenase / NAD-dependent aldehyde dehydrogenase: G5V57_27715.
Putrescine => N-Acetylputrescine. Acetyl-CoA + Putrescine <=> CoA + N-Acetylputrescine (R01154, EC 2.3.1.57). Catalysed by diamine N-acetyltransferase: G5V57_04485.
Putrescine => 4-Aminobutyraldehyde. Putrescine + Pyruvate <=> 4-Aminobutyraldehyde + L-Alanine (R08714, EC 2.6.1.113). Catalysed by putrescine---pyruvate transaminase: G5V57_22150, G5V57_30240, G5V57_31740.
Carboxyspermidine => Spermidine. Carboxyspermidine <=> Spermidine + CO2 (R09081, EC 4.1.1.96). Catalysed by carboxynorspermidine decarboxylase: nspC (G5V57_11230).
Spermidine => 4-Aminobutyraldehyde. Spermidine + Oxygen + H2O <=> 1,3-Diaminopropane + 4-Aminobutyraldehyde + Hydrogen peroxide (R01914, EC 1.5.99.6). Catalysed by spermidine dehydrogenase: G5V57_28460.
Spermidine => 4-Aminobutyraldehyde. Spermidine + Acceptor + H2O <=> 1,3-Diaminopropane + 4-Aminobutyraldehyde + Reduced acceptor (R01915, EC 1.5.99.6). Catalysed by spermidine dehydrogenase: G5V57_28460.
Creatinine <=> Creatine. Creatinine + H2O <=> Creatine (R01884, EC 3.5.2.10). Catalysed by creatinine amidohydrolase: G5V57_10640, G5V57_15855.
Creatinine => N-Methylhydantoin. Creatinine + H2O <=> N-Methylhydantoin + Ammonia (R02922, EC 3.5.4.21). Catalysed by cytosine/creatinine deaminase: G5V57_07665.
N-Methylhydantoin <=> N-Carbamoylsarcosine. ATP + N-Methylhydantoin + 2 H2O <=> ADP + Orthophosphate + N-Carbamoylsarcosine (R03187, EC 3.5.2.14). Catalysed by N-methylhydantoinase A: G5V57_06095, G5V57_11260, G5V57_32500; N-methylhydantoinase B: G5V57_06090, G5V57_32495.
L-Glutamate 5-semialdehyde => L-Glutamate. L-Glutamate 5-semialdehyde + NAD+ + H2O <=> L-Glutamate + NADH + H+ (R00245, EC 1.2.1.88). Catalysed by 1-pyrroline-5-carboxylate dehydrogenase: G5V57_07010; RHH-type transcriptional regulator, proline utilization regulon repressor / proline dehydrogenase / delta 1-pyrroline-5-carboxylate dehydrogenase: putA.
(S)-1-Pyrroline-5-carboxylate => L-Glutamate. (S)-1-Pyrroline-5-carboxylate + NAD+ + 2 H2O <=> L-Glutamate + NADH + H+ (R00707, EC 1.2.1.88). Catalysed by 1-pyrroline-5-carboxylate dehydrogenase: G5V57_07010; RHH-type transcriptional regulator, proline utilization regulon repressor / proline dehydrogenase / delta 1-pyrroline-5-carboxylate dehydrogenase: putA.
L-1-Pyrroline-3-hydroxy-5-carboxylate => Hydroxyproline. Hydroxyproline + NAD+ <=> L-1-Pyrroline-3-hydroxy-5-carboxylate + NADH + H+ (R03291, EC 1.5.1.2). Catalysed by pyrroline-5-carboxylate reductase: G5V57_01090.
L-1-Pyrroline-3-hydroxy-5-carboxylate => Hydroxyproline. Hydroxyproline + NADP+ <=> L-1-Pyrroline-3-hydroxy-5-carboxylate + NADPH + H+ (R03293, EC 1.5.1.2). Catalysed by pyrroline-5-carboxylate reductase: G5V57_01090.
L-4-Hydroxyglutamate semialdehyde => L-erythro-4-Hydroxyglutamate. L-erythro-4-Hydroxyglutamate + NADH + H+ <=> L-4-Hydroxyglutamate semialdehyde + NAD+ + H2O (R05051, EC 1.2.1.88). Catalysed by 1-pyrroline-5-carboxylate dehydrogenase: G5V57_07010; RHH-type transcriptional regulator, proline utilization regulon repressor / proline dehydrogenase / delta 1-pyrroline-5-carboxylate dehydrogenase: putA.
L-erythro-4-Hydroxyglutamate => (4R)-4-Hydroxy-2-oxoglutarate. L-erythro-4-Hydroxyglutamate + 2-Oxoglutarate <=> (4R)-4-Hydroxy-2-oxoglutarate + L-Glutamate (R05052, EC 2.6.1.1). Catalysed by aspartate aminotransferase: G5V57_00845, G5V57_30580.
L-erythro-4-Hydroxyglutamate => (4R)-4-Hydroxy-2-oxoglutarate. D-Aspartate + (4R)-4-Hydroxy-2-oxoglutarate <=> Oxaloacetate + L-erythro-4-Hydroxyglutamate (R05053, EC 2.6.1.21). Catalysed by D-alanine transaminase: G5V57_04270.
L-1-Pyrroline-3-hydroxy-5-carboxylate => L-erythro-4-Hydroxyglutamate. L-1-Pyrroline-3-hydroxy-5-carboxylate + NAD+ + 2 H2O <=> L-erythro-4-Hydroxyglutamate + NADH + H+ (R04444, EC 1.2.1.88). Catalysed by 1-pyrroline-5-carboxylate dehydrogenase: G5V57_07010; RHH-type transcriptional regulator, proline utilization regulon repressor / proline dehydrogenase / delta 1-pyrroline-5-carboxylate dehydrogenase: putA.
L-1-Pyrroline-3-hydroxy-5-carboxylate => L-erythro-4-Hydroxyglutamate. L-1-Pyrroline-3-hydroxy-5-carboxylate + NADP+ + 2 H2O <=> L-erythro-4-Hydroxyglutamate + NADPH + H+ (R04445, EC 1.2.1.88). Catalysed by 1-pyrroline-5-carboxylate dehydrogenase: G5V57_07010; RHH-type transcriptional regulator, proline utilization regulon repressor / proline dehydrogenase / delta 1-pyrroline-5-carboxylate dehydrogenase: putA.
L-Ornithine <=> L-Proline. L-Ornithine <=> L-Proline + Ammonia (R00671, EC 4.3.1.12). Catalysed by ornithine cyclodeaminase: G5V57_20355.
Peptide => L-Proline. Peptide + H2O <=> L-Proline + Peptide (R00135, EC 3.4.11.5). Catalysed by proline iminopeptidase: pip (G5V57_15420), G5V57_31885.
trans-3-Hydroxy-L-proline => 1-Pyrroline-2-carboxylate. trans-3-Hydroxy-L-proline <=> 1-Pyrroline-2-carboxylate + H2O (R04374, EC 4.2.1.77). Catalysed by trans-L-3-hydroxyproline dehydratase: G5V57_04300.
Carboxynorspermidine => Norspermidine. Carboxynorspermidine <=> Norspermidine + CO2 (R09082, EC 4.1.1.96). Catalysed by carboxynorspermidine decarboxylase: nspC.

Modules complete in this genome:
Polyamine biosynthesis, arginine => ornithine => putrescine (M00134)
GABA biosynthesis, eukaryotes, putrescine => GABA (M00135)
Proline biosynthesis, glutamate => proline (M00015)
Proline degradation, proline => glutamate (M00970)
